MapMan bin: Nucleotide metabolism > pyrimidines > phosphotransfers > uridylate kinase
Species: Cyanidioschyzon merolae
Database: MapMan bin assignment (Mercator4 X4, Ensembl Plants 39)
Identifier: 6.2.3.1
Parent bin: Nucleotide metabolism > pyrimidines > phosphotransfers

Genes assigned to this bin (2):
- CYME_CMI204C (similar to UMP-CMP kinase)
- CYME_CMT083C (probable uridylate kinase)
